One subsystem of AGORA2 Corynebacterium striatum ATCC 6940, a genome-scale metabolic model of Corynebacterium striatum ATCC 6940, version 2.01: 138 reactions and 101 genes.

- ATP + H2O → ADP + H+ + phosphate in the cytosol. Demand for ATP, Cytosolic, no gene assigned. MetaNetX MNXR892.
- → DNA replication in the cytosol. DNA replication, encoded by g.1991.peg.1215 and (g.1991.peg.1839 or g.1991.peg.1941) and g.1991.peg.1123 and g.1991.peg.94 and g.1991.peg.1520 and g.1991.peg.282 and unknown genes and g.1991.peg.2201 and g.1991.peg.261 and g.1991.peg.1912 and unknown gene and g.1991.peg.1572 and g.1991.peg.1518 and g.1991.peg.2093 and unknown genes and g.1991.peg.582 and g.1991.peg.396 and (g.1991.peg.964 or g.1991.peg.170) and g.1991.peg.842 and unknown gene and (g.1991.peg.1542 or g.1991.peg.952).
- → Protein biosynthesis in the cytosol. Protein biosynthesis, encoded by g.1991.peg.1686 and g.1991.peg.1927 and g.1991.peg.975 and g.1991.peg.2195 and g.1991.peg.2302 and g.1991.peg.1840 and g.1991.peg.1813 and g.1991.peg.2101 and g.1991.peg.1233 and g.1991.peg.2032 and g.1991.peg.723 and g.1991.peg.2239 and g.1991.peg.2262 and g.1991.peg.1343 and g.1991.peg.756 and g.1991.peg.289 and g.1991.peg.346 and g.1991.peg.730 and unknown gene and g.1991.peg.2256 and g.1991.peg.1891 and g.1991.peg.1161 and g.1991.peg.1436 and g.1991.peg.1084 and g.1991.peg.2214 and g.1991.peg.2276 and unknown gene and g.1991.peg.1081 and g.1991.peg.1776 and g.1991.peg.1568 and unknown gene and g.1991.peg.2114 and g.1991.peg.2253 and g.1991.peg.1948 and g.1991.peg.721 and g.1991.peg.2036 and g.1991.peg.1220 and g.1991.peg.713 and g.1991.peg.686 and g.1991.peg.1660 and g.1991.peg.1437 and g.1991.peg.2431 and unknown gene and g.1991.peg.1002 and g.1991.peg.4 and g.1991.peg.1804 and g.1991.peg.773 and g.1991.peg.1499 and g.1991.peg.2080 and g.1991.peg.1746 and g.1991.peg.2165 and g.1991.peg.933 and g.1991.peg.1789 and g.1991.peg.2407 and g.1991.peg.2045 and g.1991.peg.1205 and g.1991.peg.458 and g.1991.peg.523 and g.1991.peg.1888 and g.1991.peg.2271 and g.1991.peg.1739 and g.1991.peg.838 and g.1991.peg.934 and g.1991.peg.1312 and g.1991.peg.2089 and g.1991.peg.995 and g.1991.peg.1336 and g.1991.peg.2433 and unknown gene and g.1991.peg.1277 and g.1991.peg.1057 and g.1991.peg.1163 and g.1991.peg.2294 and g.1991.peg.492 and g.1991.peg.2318 and g.1991.peg.2331 and g.1991.peg.589.
- → RNA transcription in the cytosol. RNA transcription, encoded by g.1991.peg.2136 and unknown gene and g.1991.peg.2376 and unknown gene and g.1991.peg.2229 and g.1991.peg.2206 and g.1991.peg.2152 and unknown genes and g.1991.peg.2129 and g.1991.peg.26 and g.1991.peg.188 and g.1991.peg.1985.
Boundary reactions, cytosol, leaves the system: 4-Hydroxy-benzyl alcohol; 5-Methylthio-D-ribose; S-Adenosyl-4-methylthio-2-oxobutanoate; Sodium; Biotin; 5-Deoxyadenosine; L-homocysteine; KDO(2)-lipid IV(A) with laurate; teichuronic acid (GlcA + GalNac, 45 repeating unit); [ThiS protein].
Boundary reactions, cytosol, both ways: 4,5-dihydroxy-2,3-pentanedione; Produced biomass; Peptidoglycan polymer (n-1 subunits); Sulfur; Thiocarboxy-[ThiS protein].
Boundary reactions, extracellular space, both ways: L-dopa; 3-methyl-2-oxopentanoate; 4-Aminobutanoate; 4-Aminobenzoate; 4-Amino-5-hydroxymethyl-2-methylpyrimidine; 4-hydroxybenzoate; 4-hydroxyphenylacetate; 5-hydroxy-L-tryptophan; Acetate; N-acetyl-D-glucosamine; L-alanine; L-alanyl-L-aspartate; L-alanyl-L-glutamine; L-alanyl-L-glutamate; L-alanylglycine; L-alanyl-L-histidine; L-alanyl-L-leucine; L-alanyl-L-threonine; Arbutin; L-arginine; L-aspartate; (R)-3-hydroxybutyrate; Biotin; calcium(2+); L-cysteinylglycine; Choline; Citrate; Chloride; Carbon dioxide; Co2+; Cu2+; Dopamine; Fe2+; Fe3+; Formate; D-Fructose; Fumarate; D-Galactose; galactitol; D-Glucosamine; glycolaldehyde; D-glucose; L-glutamine; L-glutamate; Glycyl-L-asparagine; Glycyl-L-aspartate; glycine betaine; Glycerol; Gly-Cys; Glycyl-L-glutamine; Glycyl-L-glutamate; Glycylleucine; Glycyl-L-methionine; Glycylphenylalanine; Glycylproline; Glycyl-L-tyrosine; Reduced glutathione; Guanine; proton; Water; L-histidine; Hypoxanthine; L-isoleucine; potassium; D-lactate; L-lactate; L-leucine; L-malate; Maltose; Maltohexaose; maltotriose; D-Mannose; D-Methionine; L-methionine; L-methionyl-L-alanine; L-Methionine Sulfoxide; magnesium; Mn2+; D-Mannitol; Menaquinone 8; Sodium; Nicotinate; Ammonium; Nitrite; Nitrate; O2; octadecanoate (n-C18:0); Ornithine; oxalate(2-); phenylacetate; L-phenylalanine; Protoheme; hydrogenphosphate; Pimelate; (R)-Pantothenate; Propionate; Diphosphate; L-proline; Pyridoxamine; Pyridoxal; Pyridoxine; Salicin; D-glucitol; L-serine; Siroheme; sulfate; Spermidine; Serotonin; starch, structure 1 (1,6-{7[1,4-Glc], 4[1,4-Glc]}); starch, structure 2 (1,6-{2[1,4-Glc], [1,4-Glc]}); Succinate; Sucrose; Thiamin; Trehalose; L-tryptophan; Tryptamine; L-tyrosine; L-valine; Zinc.

Subsystem: Exchange/demand reaction